Siroheme biosynthesis in Thermoanaerobacterium thermosaccharolyticum DSM 571

Class: Porphyrin-containing compound metabolism. Proteins placed by automatic annotation (unreviewed entries).

Sub-pathway: sirohydrochlorin from precorrin-2
Step 1 of 1: precorrin-2 dehydrogenase (EC 1.3.1.76). Genes: Tthe_1596 (D9TPE5)
  precorrin-2 + NAD(+) = sirohydrochlorin + NADH + 2 H(+) [RHEA:15613]
